# Fatty acid degradation - Corynebacterium testudinoris
KEGG pathway cted00071
Organism: Corynebacterium testudinoris (Prokaryotes > Bacteria > Actinomycetota > Corynebacterium)
Derived from the reference map by orthology, which does not show that the pathway is active here.
Class: Metabolism > Lipid metabolism

Reactions:
  3-Oxohexanoyl-CoA <=> Butanoyl-CoA + Acetyl-CoA. Acetyl-CoA + Butanoyl-CoA <=> CoA + 3-Oxohexanoyl-CoA (R01177, EC 2.3.1.9). Catalysed by acetyl-CoA C-acetyltransferase: CTEST_00260, phbA (CTEST_09995).
  Acetoacetyl-CoA <=> Acetyl-CoA. 2 Acetyl-CoA <=> CoA + Acetoacetyl-CoA (R00238, EC 2.3.1.9). Catalysed by acetyl-CoA C-acetyltransferase: CTEST_00260, phbA.
  Hexadecanoic acid <=> Palmitoyl-CoA. ATP + Hexadecanoic acid + CoA <=> AMP + Palmitoyl-CoA + Diphosphate (R01280, EC 6.2.1.3). Catalysed by long-chain-fatty-acid---CoA ligase: fadD2 (CTEST_01535), fadD15 (CTEST_09590).
  Primary alcohol <=> Aldehyde. Primary alcohol + NAD+ <=> Aldehyde + NADH + H+ (R00623, EC 1.1.1.1). Catalysed by alcohol dehydrogenase, propanol-preferring: adh (CTEST_12015).

Compounds on the reference map, across all species:
CoA; Acetyl-CoA; Aldehyde; Butanoyl-CoA; Palmitoyl-CoA; Fatty acid; Primary alcohol; Acyl-carrier protein; Hexadecanoic acid; Acetoacetyl-CoA; Reduced rubredoxin; Oxidized rubredoxin; Glutarate; Hexadecanal; Glutaryl-CoA; Long-chain fatty acid; 1-Hexadecanol; Crotonoyl-CoA; (S)-3-Hydroxybutanoyl-CoA; Alkane; Lauroyl-CoA; Octanoyl-CoA; Tetradecanoyl-CoA; L-Palmitoylcarnitine; 2-trans-Dodecenoyl-CoA; omega-Hydroxy fatty acid; (R)-3-Hydroxybutanoyl-CoA; alpha-Hydroxy fatty acid; (S)-3-Hydroxyhexadecanoyl-CoA; 3-Oxopalmitoyl-CoA; (S)-3-Hydroxytetradecanoyl-CoA; 3-Oxotetradecanoyl-CoA; (S)-3-Hydroxydodecanoyl-CoA; 3-Oxododecanoyl-CoA; (S)-Hydroxydecanoyl-CoA; 3-Oxodecanoyl-CoA; (S)-3-Hydroxyoctanoyl-CoA; 3-Oxooctanoyl-CoA; (S)-Hydroxyhexanoyl-CoA; 3-Oxohexanoyl-CoA; Hexanoyl-CoA; trans-Hex-2-enoyl-CoA; trans-Hexadec-2-enoyl-CoA; trans-Tetradec-2-enoyl-CoA; Decanoyl-CoA; trans-Dec-2-enoyl-CoA; trans-Oct-2-enoyl-CoA; trans,cis-Lauro-2,6-dienoyl-CoA; cis,cis-3,6-Dodecadienoyl-CoA; Long-chain acyl-[acyl-carrier protein]

Modules complete in this genome:
  beta-Oxidation, acyl-CoA synthesis (M00086)

Related pathways:
  Citrate cycle (TCA cycle); Fatty acid biosynthesis; Glycerolipid metabolism; Glyoxylate and dicarboxylate metabolism; Butanoate metabolism
